Pathway: Purine metabolism - Nonlabens sp. MB-3u-79
KEGG pathway nob00230
Organism: Nonlabens sp. MB-3u-79 (Prokaryotes > Bacteria > Bacteroidota > Nonlabens)
The steps and any description are KEGG's general ones. This genome's genes are matched to them by orthology.
Class: Metabolism > Nucleotide metabolism

De novo purine biosynthesis, PRPP + glutamine => IMP (module M00048, complete in this genome)
1. 5-Phospho-alpha-D-ribose 1-diphosphate + L-Glutamine => 5-Phosphoribosylamine. 5-Phosphoribosylamine + Diphosphate + L-Glutamate <=> L-Glutamine + 5-Phospho-alpha-D-ribose 1-diphosphate + H2O (R01072, EC 2.4.2.14). Catalysed by amidophosphoribosyltransferase: CW736_05575.
2. 5-Phosphoribosylamine => 5'-Phosphoribosylglycinamide. ATP + 5-Phosphoribosylamine + Glycine <=> ADP + Orthophosphate + 5'-Phosphoribosylglycinamide (R04144, EC 6.3.4.13). Catalysed by phosphoribosylamine---glycine ligase: CW736_04525, CW736_10785.
3. 5'-Phosphoribosylglycinamide => 5'-Phosphoribosyl-N-formylglycinamide. 10-Formyltetrahydrofolate + 5'-Phosphoribosylglycinamide <=> Tetrahydrofolate + 5'-Phosphoribosyl-N-formylglycinamide (R04325, EC 2.1.2.2). Catalysed by phosphoribosylglycinamide formyltransferase 1: purN (CW736_04920).
4. 5'-Phosphoribosyl-N-formylglycinamide => 2-(Formamido)-N1-(5'-phosphoribosyl)acetamidine. ATP + 5'-Phosphoribosyl-N-formylglycinamide + L-Glutamine + H2O <=> ADP + Orthophosphate + 2-(Formamido)-N1-(5'-phosphoribosyl)acetamidine + L-Glutamate (R04463, EC 6.3.5.3). Catalysed by phosphoribosylformylglycinamidine synthase: CW736_11125.
5. 2-(Formamido)-N1-(5'-phosphoribosyl)acetamidine => Aminoimidazole ribotide. ATP + 2-(Formamido)-N1-(5'-phosphoribosyl)acetamidine <=> ADP + Orthophosphate + Aminoimidazole ribotide (R04208, EC 6.3.3.1). Catalysed by phosphoribosylformylglycinamidine cyclo-ligase: CW736_00210.
6. Aminoimidazole ribotide => 5-Carboxyamino-1-(5-phospho-D-ribosyl)imidazole. ATP + Aminoimidazole ribotide + HCO3- <=> ADP + Orthophosphate + 5-Carboxyamino-1-(5-phospho-D-ribosyl)imidazole (R07404, EC 6.3.4.18). Catalysed by 5-(carboxyamino)imidazole ribonucleotide synthase: purK (CW736_02000).
7. 5-Carboxyamino-1-(5-phospho-D-ribosyl)imidazole <=> 1-(5-Phospho-D-ribosyl)-5-amino-4-imidazolecarboxylate (R07405, EC 5.4.99.18). Catalysed by 5-(carboxyamino)imidazole ribonucleotide mutase: purE (CW736_13390).
8. 1-(5-Phospho-D-ribosyl)-5-amino-4-imidazolecarboxylate <=> 1-(5'-Phosphoribosyl)-5-amino-4-(N-succinocarboxamide)-imidazole. ATP + 1-(5-Phospho-D-ribosyl)-5-amino-4-imidazolecarboxylate + L-Aspartate <=> ADP + Orthophosphate + 1-(5'-Phosphoribosyl)-5-amino-4-(N-succinocarboxamide)-imidazole (R04591, EC 6.3.2.6). Catalysed by phosphoribosylaminoimidazole-succinocarboxamide synthase: CW736_12610.
9. 1-(5'-Phosphoribosyl)-5-amino-4-(N-succinocarboxamide)-imidazole <=> 1-(5'-Phosphoribosyl)-5-amino-4-imidazolecarboxamide. 1-(5'-Phosphoribosyl)-5-amino-4-(N-succinocarboxamide)-imidazole <=> Fumarate + 1-(5'-Phosphoribosyl)-5-amino-4-imidazolecarboxamide (R04559, EC 4.3.2.2). Catalysed by adenylosuccinate lyase: CW736_13545.
10. 1-(5'-Phosphoribosyl)-5-amino-4-imidazolecarboxamide => 1-(5'-Phosphoribosyl)-5-formamido-4-imidazolecarboxamide. 10-Formyltetrahydrofolate + 1-(5'-Phosphoribosyl)-5-amino-4-imidazolecarboxamide <=> Tetrahydrofolate + 1-(5'-Phosphoribosyl)-5-formamido-4-imidazolecarboxamide (R04560, EC 2.1.2.3). Catalysed by phosphoribosylaminoimidazolecarboxamide formyltransferase / IMP cyclohydrolase: CW736_02305.
11. 1-(5'-Phosphoribosyl)-5-formamido-4-imidazolecarboxamide <=> IMP. IMP + H2O <=> 1-(5'-Phosphoribosyl)-5-formamido-4-imidazolecarboxamide (R01127, EC 3.5.4.10). Catalysed by phosphoribosylaminoimidazolecarboxamide formyltransferase / IMP cyclohydrolase: CW736_02305.

Guanine ribonucleotide biosynthesis, IMP => GDP,GTP (module M00050, complete in this genome)
1. IMP => Xanthosine 5'-phosphate. IMP + NAD+ + H2O <=> Xanthosine 5'-phosphate + NADH + H+ (R01130, EC 1.1.1.205). Catalysed by IMP dehydrogenase: CW736_00740.
2. Xanthosine 5'-phosphate => GMP. ATP + Xanthosine 5'-phosphate + Ammonia <=> AMP + Diphosphate + GMP (R01230, EC 6.3.5.2). Catalysed by GMP synthase (glutamine-hydrolysing): guaA (CW736_09015). Alternatively: ATP + Xanthosine 5'-phosphate + L-Glutamine + H2O <=> AMP + Diphosphate + GMP + L-Glutamate (R01231, EC 6.3.5.2). Catalysed by GMP synthase (glutamine-hydrolysing): guaA.
3. GMP <=> GDP. ATP + GMP <=> ADP + GDP (R00332, EC 2.7.4.8). Catalysed by guanylate kinase: CW736_03405.
4. GDP <=> GTP. ATP + GDP <=> ADP + GTP (R00330, EC 2.7.4.6). Catalysed by nucleoside-diphosphate kinase: CW736_11055.

Adenine ribonucleotide biosynthesis, IMP => ADP,ATP (module M00049, complete in this genome)
1. IMP => N6-(1,2-Dicarboxyethyl)-AMP. GTP + IMP + L-Aspartate <=> GDP + Orthophosphate + N6-(1,2-Dicarboxyethyl)-AMP (R01135, EC 6.3.4.4). Catalysed by adenylosuccinate synthase: CW736_11160.
2. N6-(1,2-Dicarboxyethyl)-AMP => AMP. N6-(1,2-Dicarboxyethyl)-AMP <=> Fumarate + AMP (R01083, EC 4.3.2.2). Catalysed by adenylosuccinate lyase: CW736_13545.
3. AMP <=> ADP. ATP + AMP <=> 2 ADP (R00127, EC 2.7.4.3). Catalysed by adenylate kinase: CW736_01995.
4. ADP <=> ATP. ATP + NDP <=> ADP + Nucleoside triphosphate (R00331, EC 2.7.4.6). Catalysed by nucleoside-diphosphate kinase: CW736_11055.

Deoxyribonucleotide biosynthesis, ADP/GDP/CDP/UDP => dATP/dGTP/dCTP/dUTP (module M00053, complete in this genome)
1. ADP => dADP. dADP + Thioredoxin disulfide + H2O <=> Thioredoxin + ADP (R02017, EC 1.17.4.1). Catalysed by ribonucleoside-diphosphate reductase alpha chain: CW736_05825; ribonucleoside-diphosphate reductase beta chain: CW736_05830.
2. dADP <=> dATP. ATP + dADP <=> ADP + dATP (R01137, EC 2.7.4.6). Catalysed by nucleoside-diphosphate kinase: CW736_11055.
3. New starting compound: GDP => dGDP. dGDP + Thioredoxin disulfide + H2O <=> GDP + Thioredoxin (R02019, EC 1.17.4.1). Catalysed by ribonucleoside-diphosphate reductase alpha chain: CW736_05825; ribonucleoside-diphosphate reductase beta chain: CW736_05830.
4. dGDP <=> dGTP. ATP + dGDP <=> ADP + dGTP (R01857, EC 2.7.4.6). Catalysed by nucleoside-diphosphate kinase: CW736_11055.
5. New starting compound: CDP => dCDP. dCDP + Thioredoxin disulfide + H2O <=> Thioredoxin + CDP (R02024, EC 1.17.4.1). Catalysed by ribonucleoside-diphosphate reductase alpha chain: CW736_05825; ribonucleoside-diphosphate reductase beta chain: CW736_05830.
6. dCDP => dCTP. ATP + dCDP <=> ADP + dCTP (R02326, EC 2.7.4.6). Catalysed by nucleoside-diphosphate kinase: CW736_11055.
7. New starting compound: UDP => dUDP. dUDP + Thioredoxin disulfide + H2O <=> Thioredoxin + UDP (R02018, EC 1.17.4.1). Catalysed by ribonucleoside-diphosphate reductase alpha chain: CW736_05825; ribonucleoside-diphosphate reductase beta chain: CW736_05830.
8. dUDP => dUTP. ATP + dUDP <=> ADP + dUTP (R02331, EC 2.7.4.6). Catalysed by nucleoside-diphosphate kinase: CW736_11055.

Guanine ribonucleotide degradation, GMP => Urate (module M00959, partly present)
1. GMP => Guanosine. GMP + H2O <=> Guanosine + Orthophosphate (R01227, EC 3.1.3.5). Catalysed by 5'-nucleotidase: CW736_13910; 5'/3'-nucleotidase: CW736_01960.
2. Guanosine <=> Guanine. Guanosine + Orthophosphate <=> Guanine + alpha-D-Ribose 1-phosphate (R02147, EC 2.4.2.1). Catalysed by purine-nucleoside phosphorylase: CW736_02575; purine-nucleoside phosphorylase: deoD (CW736_13175).
3. Guanine => Xanthine. Reaction R01676. No gene is listed for this step.
4. Xanthine => Urate. Reaction R02103 or R02107. No gene is listed for this step.

Further reactions
- IMP => Inosine. IMP + H2O <=> Inosine + Orthophosphate (R01126, EC 3.1.3.5). Catalysed by 5'-nucleotidase: CW736_13910; 5'/3'-nucleotidase: CW736_01960.
- AMP => Adenosine. AMP + H2O <=> Adenosine + Orthophosphate (R00183, EC 3.1.3.5). Catalysed by 5'-nucleotidase: CW736_13910; 5'/3'-nucleotidase: CW736_01960.
- Inosine <=> Hypoxanthine. Inosine + Orthophosphate <=> Hypoxanthine + alpha-D-Ribose 1-phosphate (R01863, EC 2.4.2.1). Catalysed by purine-nucleoside phosphorylase: CW736_02575; purine-nucleoside phosphorylase: deoD.
- D-Ribose 5-phosphate => 5-Phospho-alpha-D-ribose 1-diphosphate. ATP + D-Ribose 5-phosphate <=> AMP + 5-Phospho-alpha-D-ribose 1-diphosphate (R01049, EC 2.7.6.1). Catalysed by ribose-phosphate pyrophosphokinase: CW736_05905.
- 1-(5'-Phosphoribosyl)-5-amino-4-imidazolecarboxamide <=> 5-Amino-4-imidazolecarboxyamide. 1-(5'-Phosphoribosyl)-5-amino-4-imidazolecarboxamide + Diphosphate <=> 5-Amino-4-imidazolecarboxyamide + 5-Phospho-alpha-D-ribose 1-diphosphate (R04378, EC 2.4.2.7). Catalysed by adenine phosphoribosyltransferase: CW736_08385.
- Adenine <=> Deoxyadenosine. Deoxyadenosine + Orthophosphate <=> Adenine + 2-Deoxy-D-ribose 1-phosphate (R02557, EC 2.4.2.1). Catalysed by purine-nucleoside phosphorylase: CW736_02575; purine-nucleoside phosphorylase: deoD.
- Deoxyadenosine => dAMP. ATP + Deoxyadenosine <=> ADP + dAMP (R02089, EC 2.7.1.76). Catalysed by deoxyadenosine/deoxycytidine kinase: CW736_04085.
- dAMP <=> dADP. ATP + dAMP <=> ADP + dADP (R01547, EC 2.7.4.3). Catalysed by adenylate kinase: CW736_01995.
- dAMP <=> Deoxyadenosine. dAMP + H2O <=> Deoxyadenosine + Orthophosphate (R02088, EC 3.1.3.5). Catalysed by 5'-nucleotidase: CW736_13910; 5'/3'-nucleotidase: CW736_01960.
- Deoxyinosine <=> Hypoxanthine. Deoxyinosine + Orthophosphate <=> Hypoxanthine + 2-Deoxy-D-ribose 1-phosphate (R02748, EC 2.4.2.1). Catalysed by purine-nucleoside phosphorylase: CW736_02575; purine-nucleoside phosphorylase: deoD.
- AMP <=> Adenine. AMP + Diphosphate <=> Adenine + 5-Phospho-alpha-D-ribose 1-diphosphate (R00190, EC 2.4.2.7). Catalysed by adenine phosphoribosyltransferase: CW736_08385.
- Adenosine <=> Adenine. Adenosine + Orthophosphate <=> Adenine + alpha-D-Ribose 1-phosphate (R01561, EC 2.4.2.1). Catalysed by purine-nucleoside phosphorylase: CW736_02575; purine-nucleoside phosphorylase: deoD.
- Xanthosine 5'-phosphate => Xanthosine. Xanthosine 5'-phosphate + H2O <=> Xanthosine + Orthophosphate (R02719, EC 3.1.3.5). Catalysed by 5'-nucleotidase: CW736_13910; 5'/3'-nucleotidase: CW736_01960.
- Xanthosine <=> Xanthine. Xanthosine + Orthophosphate <=> Xanthine + alpha-D-Ribose 1-phosphate (R02297, EC 2.4.2.1). Catalysed by purine-nucleoside phosphorylase: CW736_02575; purine-nucleoside phosphorylase: deoD.
- ATP => 3',5'-Cyclic AMP. ATP <=> 3',5'-Cyclic AMP + Diphosphate (R00089, EC 4.6.1.1). Catalysed by adenylate cyclase: CW736_04880.
- dGTP => dGMP. dGTP + H2O <=> dGMP + Diphosphate (R01855, EC 3.6.1.-). Catalysed by XTP/dITP diphosphohydrolase: CW736_09445.
- dGMP <=> Deoxyguanosine. dGMP + H2O <=> Deoxyguanosine + Orthophosphate (R01968, EC 3.1.3.5). Catalysed by 5'-nucleotidase: CW736_13910; 5'/3'-nucleotidase: CW736_01960.
- dGMP <=> dGDP. ATP + dGMP <=> ADP + dGDP (R02090, EC 2.7.4.8). Catalysed by guanylate kinase: CW736_03405.
- N6-Succino-2-amino-2'-deoxyadenylate => dZMP. N6-Succino-2-amino-2'-deoxyadenylate <=> dZMP + Fumarate (R12851, EC 4.3.2.2). Catalysed by adenylosuccinate lyase: CW736_13545.
- dZMP => dZDP. dZMP + ATP <=> dZDP + ADP (R12852, EC 2.7.4.8). Catalysed by guanylate kinase: CW736_03405.
- dZDP => dZTP. dZDP + ATP <=> dZTP + ADP (R12853, EC 2.7.4.6). Catalysed by nucleoside-diphosphate kinase: CW736_11055.
- Deoxyguanosine <=> Guanine. Deoxyguanosine + Orthophosphate <=> Guanine + 2-Deoxy-D-ribose 1-phosphate (R01969, EC 2.4.2.1). Catalysed by purine-nucleoside phosphorylase: CW736_02575; purine-nucleoside phosphorylase: deoD.
- dGTP => Deoxyguanosine. dGTP + H2O <=> Deoxyguanosine + Triphosphate (R01856, EC 3.1.5.1). Catalysed by dGTPase: CW736_05690.
- GTP => Guanosine 3'-diphosphate 5'-triphosphate. ATP + GTP <=> AMP + Guanosine 3'-diphosphate 5'-triphosphate (R00429, EC 2.7.6.5). Catalysed by GTP diphosphokinase / guanosine-3',5'-bis(diphosphate) 3'-diphosphatase: CW736_11150.
- Guanosine 3'-diphosphate 5'-triphosphate <=> Guanosine 3',5'-bis(diphosphate). Guanosine 3'-diphosphate 5'-triphosphate + H2O <=> Guanosine 3',5'-bis(diphosphate) + Orthophosphate (R03409, EC 3.6.1.11, 3.6.1.40). Catalysed by exopolyphosphatase / guanosine-5'-triphosphate,3'-diphosphate pyrophosphatase: CW736_09600.
- Guanosine 3',5'-bis(diphosphate) <=> GDP. Guanosine 3',5'-bis(diphosphate) + H2O <=> GDP + Diphosphate (R00336, EC 3.1.7.2). Catalysed by GTP diphosphokinase / guanosine-3',5'-bis(diphosphate) 3'-diphosphatase: CW736_11150.
- GTP => 3',5'-Cyclic GMP. GTP <=> 3',5'-Cyclic GMP + Diphosphate (R00434, EC 4.6.1.1). Catalysed by adenylate cyclase: CW736_04880.
- IDP <=> ITP. ATP + IDP <=> ADP + ITP (R00722, EC 2.7.4.6). Catalysed by nucleoside-diphosphate kinase: CW736_11055.
- ITP => IMP. ITP + H2O <=> IMP + Diphosphate (R00720, EC 3.6.1.66). Catalysed by XTP/dITP diphosphohydrolase: CW736_09445.
- ADP-ribose => D-Ribose 5-phosphate. ADP-ribose + H2O <=> AMP + D-Ribose 5-phosphate (R01054, EC 3.6.1.13, 3.6.1.-). Catalysed by ADP-ribose diphosphatase: CW736_12500.
- alpha-D-Ribose 1-phosphate <=> D-Ribose 5-phosphate (R01057, EC 5.4.2.2). Catalysed by phosphoglucomutase: CW736_12870.
- XTP => Xanthosine 5'-phosphate. XTP + H2O <=> Xanthosine 5'-phosphate + Diphosphate (R02720, EC 3.6.1.66). Catalysed by XTP/dITP diphosphohydrolase: CW736_09445.
- dIDP <=> dITP. ATP + dIDP <=> ADP + dITP (R03530, EC 2.7.4.6). Catalysed by nucleoside-diphosphate kinase: CW736_11055.
- dITP => 2'-Deoxyinosine 5'-phosphate. dITP + H2O <=> 2'-Deoxyinosine 5'-phosphate + Diphosphate (R03531, EC 3.6.1.66). Catalysed by XTP/dITP diphosphohydrolase: CW736_09445.
- 3'-AMP => Adenosine. 3'-AMP + H2O <=> Adenosine + Orthophosphate (R01562, EC 3.1.3.6). Catalysed by 5'/3'-nucleotidase: CW736_01960.
- Guanosine 3'-phosphate => Guanosine. Guanosine 3'-phosphate + H2O <=> Guanosine + Orthophosphate (R02148, EC 3.1.3.6). Catalysed by 5'/3'-nucleotidase: CW736_01960.
- Sulfate => Adenylyl sulfate. ATP + Sulfate <=> Diphosphate + Adenylyl sulfate (R00529, EC 2.7.7.4). Catalysed by sulfate adenylyltransferase subunit 1: CW736_00650; sulfate adenylyltransferase subunit 2: CW736_00655.
- Adenylyl sulfate => 3'-Phosphoadenylyl sulfate. ATP + Adenylyl sulfate <=> ADP + 3'-Phosphoadenylyl sulfate (R00509, EC 2.7.1.25). Catalysed by adenylylsulfate kinase: cysC (CW736_00660).

Modules complete in this genome
- De novo purine biosynthesis, PRPP + glutamine => IMP (M00048)
- Adenine ribonucleotide biosynthesis, IMP => ADP,ATP (M00049)
- Guanine ribonucleotide biosynthesis, IMP => GDP,GTP (M00050)
- Deoxyribonucleotide biosynthesis, ADP/GDP/CDP/UDP => dATP/dGTP/dCTP/dUTP (M00053)
- PRPP biosynthesis, ribose-5P => PRPP (M00005)
